alpha-Linolenic acid metabolism - Bacillus siamensis
KEGG pathway bsia00592
Organism: Bacillus siamensis (Prokaryotes > Bacteria > Bacilli > Bacillus)
Projected from a reference pathway through KEGG orthologs, so not all of it need apply to this organism.
Class: Metabolism > Lipid metabolism

[Reactions]
* 3-Oxo-OPC8-CoA => OPC6-CoA. OPC6-CoA + Acetyl-CoA <=> CoA + 3-Oxo-OPC8-CoA (R07891, EC 2.3.1.16). Catalysed by acetyl-CoA acyltransferase: CWD84_04145.
* 3-Oxo-OPC6-CoA => OPC4-CoA. OPC4-CoA + Acetyl-CoA <=> CoA + 3-Oxo-OPC6-CoA (R07895, EC 2.3.1.16). Catalysed by acetyl-CoA acyltransferase: CWD84_04145.
* 3-Oxo-OPC4-CoA => (+)-7-Isojasmonic acid CoA. (+)-7-Isojasmonic acid CoA + Acetyl-CoA <=> CoA + 3-Oxo-OPC4-CoA (R07899, EC 2.3.1.16). Catalysed by acetyl-CoA acyltransferase: CWD84_04145.

[Compounds on the reference map, across all species]
Phosphatidylcholine; (9S,13S,15Z)-12-Oxophyto-10,15-dienoate; (9Z,15Z)-(13S)-12,13-Epoxyoctadeca-9,11,15-trienoic acid; (9S,13S,15Z)-12-Oxo-10,11-dihydrophyto-15-enoate; 13(S)-HPOT; (9Z,12Z,15Z)-Octadecatrienoic acid; (-)-Jasmonic acid; 3-Hexenol; Methyl jasmonate; Stearidonic acid; Traumatic acid; Traumatin; 3-Hexenal; 12-Oxo-9(Z)-dodecenoic acid; 13(S)-HOT; (+)-7-Isojasmonic acid; (+)-7-Isomethyljasmonate; Etherolenic acid; Colnelenic acid; 9(S)-HPOT; 9-Oxononanoic acid; 3,6-Nonadienal; 9,10-EOT; 10-OPDA; 9(S)-HOT; OPC8-CoA; trans-2-Enoyl-OPC8-CoA; 3-Oxo-OPC8-CoA; OPC6-CoA; trans-2-Enoyl-OPC6-CoA; 3-Oxo-OPC6-CoA; OPC4-CoA; trans-2-Enoyl-OPC4-CoA; 3-Oxo-OPC4-CoA; (+)-7-Isojasmonic acid CoA; 2(R)-HPOT; 2(R)-HOT; Heptadecatrienal; Norlinolenic acid; Volicitin; 17-Hydroxylinolenic acid; (3Z)-Hex-3-en-1-yl acetate; 9-Hydroxy-12-oxo-10(E),15(Z)-octadecadienoic acid; 9-Hydroxy-12-oxo-15(Z)-octadecenoic acid
